Phosphatidylethanolamine biosynthesis in Massilia violaceinigra

Class: Phospholipid metabolism. Proteins placed by automatic annotation (unreviewed entries).

Sub-pathway: phosphatidylethanolamine from CDP-diacylglycerol
Step 2 of 2: phosphatidylserine decarboxylase (EC 4.1.1.65). Genes: psd (CR152_26210, A0A2D2DRL1)
  a 1,2-diacyl-sn-glycero-3-phospho-L-serine + H(+) = a 1,2-diacyl-sn-glycero-3-phosphoethanolamine + CO2 [RHEA:20828]
